D-glucarate degradation in Streptomyces corchorusii

Class: Carbohydrate acid metabolism. Proteins placed by automatic annotation (unreviewed entries).

Sub-pathway: 2,5-dioxopentanoate from D-glucarate
Step 2 of 2: 5-dehydro-4-deoxyglucarate dehydratase (EC 4.2.1.41). Genes: AQJ11_35490 (A0A101PV19), AQJ11_20600 (A0A101Q9T6)
  5-dehydro-4-deoxy-D-glucarate + H(+) = 2,5-dioxopentanoate + CO2 + H2O [RHEA:24608]
